L-phenylalanine biosynthesis in Nitrosomonas oligotropha

Class: Amino-acid biosynthesis. Proteins placed by automatic annotation (unreviewed entries).

Sub-pathway: phenylpyruvate from prephenate
Step 1 of 1: prephenate dehydratase (EC 4.2.1.51); chorismate mutase (EC 5.4.99.5). Genes: SAMN05216333_10740 (A0A1H8NB37)
  prephenate + H(+) = 3-phenylpyruvate + CO2 + H2O [RHEA:21648]
  chorismate = prephenate [RHEA:13897]
